Muscle contraction

Organism: Xenopus tropicalis
Source: Reactome R-XTR-397014

Inferred computationally, by protein orthology, from the curated human pathway; names of forms and residue numbers follow that pathway's proteins.

Child pathways:
- Cardiac conduction
- Smooth Muscle Contraction

Members (sub-pathways included) (79): A0A803J9X5, A0A803JPS6, atp1a1, atp1a2, atp1a3, atp1b1, atp1b2, atp1b3, atp2a1, atp2a3, atp2b1, atp2b2, atp2b3, cacna2d2, cacnb1, cacng4, cacng7, cald1, fxyd1, fxyd6, gucy1a1, gucy1a2, gucy1b1, itga1, itgb5, itpr1, itpr2, itpr3, kcna5, kcnd1, kcnd2, kcnd3, kcnip1, kcnip2, kcnip3, kcnip4, kcnj12, kcnj14, kcnj2, kcnj4, kcnk1, kcnk10, kcnk12, kcnk15, kcnk16, kcnk18, kcnk2, kcnk3, kcnk4, kcnk5, kcnk6, kcnk7, kcnk9, lmod1, mme, myh11, myl10, myl11, myl12b, myl6, myl7, myl9, nppa, npr1, pde5a, pln, prkaca, slc8a1, slc8a2, slc8a3, sorbs3, sri, stim1, stk38, tln1, tnni3, tpm2, tpm4, trpc1